Organism: Ficus carica

Inferred computationally, by protein orthology, from the curated rice pathway; names of forms and residue numbers follow that pathway's proteins.

Steps (the source gives no order):

(1) 9-cis-epoxycarotenoid dioxygenase
9'-cis-neoxanthin [plastid] + O2 [plastid] → C25-allenic-apo-aldehyde [plastid] + xanthoxin [cytosol]
Enzyme or catalyst: Homologues of 9-cis-epoxycarotenoid dioxygenase (LOC_Os03g44380) [plastid], 9-cis-epoxycarotenoid dioxygenase activity (EC 1.13.11.51)
Where:
  C25-allenic-apo-aldehyde = (3S,5R,6R)-3,5-dihydroxy-6,7-didehydro-5,6-dihydro-12'-apo-beta-caroten-12'-al
  xanthoxin = 2-cis,4-trans-xanthoxin
  Homologues of 9-cis-epoxycarotenoid dioxygenase (LOC_Os03g44380) = any of FCD_00020082, FCD_00034638

(2) Abscisic-aldehyde oxidase
H2O + O2 + abscisic aldehyde → ABA + H2O2
Location: cytosol
Enzyme or catalyst: Homologues of abscisic aldehyde oxidase (LOC_Os03g57680), aldehyde oxidase activity (EC 1.2.3.1)
Where:
  ABA = (+)-abscisate
  Homologues of abscisic aldehyde oxidase (LOC_Os03g57680) = any of FCD_00033727, FCD_00033725, FCD_00024797, FCD_00036884, FCD_00024795, FCD_00033729

Genes (8): FCD_00020082, FCD_00024795, FCD_00024797, FCD_00033725, FCD_00033727, FCD_00033729, FCD_00034638, FCD_00036884

Name of the pathway: Abscisic acid biosynthesis
Plant Reactome R-FCR-1119374; GO: abscisic acid biosynthetic process (GO:0009688)

Part of: ABA biosynthesis and mediated signaling; Abscisic acid homeostasis